Pathway: Homologous recombination - Candidatus Zinderia insecticola
KEGG pathway zin03440
Organism: Candidatus Zinderia insecticola (Prokaryotes > Bacteria > Betaproteobacteria > Zinderia)
Projected from a reference pathway through KEGG orthologs, so not all of it need apply to this organism.
Only part of this genome's gene assignments is listed here.
Class: Genetic Information Processing > Replication and repair

Genes:
- dnaB (ZICARI_131): replicative DNA helicase [K02314; EC 5.6.2.3]
- dnaG (ZICARI_092): DNA primase [K02316; EC 2.7.7.101]
- dnaE (ZICARI_041): DNA polymerase III subunit alpha [K02337; EC 2.7.7.7]
- dnaN (ZICARI_148): DNA polymerase III subunit beta [K02338; EC 2.7.7.7]
- holB (ZICARI_025): DNA polymerase III subunit delta' [K02341; EC 2.7.7.7]
- dnaQ (ZICARI_074): DNA polymerase III subunit epsilon [K02342; EC 2.7.7.7]
- dnaX (ZICARI_162): DNA polymerase III subunit gamma/tau [K02343; EC 2.7.7.7]
- ssb (ZICARI_060): single-strand DNA-binding protein [K03111]
- recJ (ZICARI_173): single-stranded-DNA-specific exonuclease [K07462; EC 3.1.-.-]
